Pathway: Polyketide sugar unit biosynthesis - Halomonas binhaiensis
KEGG pathway hbh00523
Organism: Halomonas binhaiensis (Prokaryotes > Bacteria > other Gammaproteobacteria > Halomonas)
Projected from a reference pathway through KEGG orthologs, so not all of it need apply to this organism.
Class: Metabolism > Metabolism of terpenoids and polyketides

dTDP-L-Rha biosynthesis, Glc-1P => dTDP-L-Rha (module M00793, complete in this genome):
(1) D-Glucose 1-phosphate => dTDP-glucose. dTTP + D-Glucose 1-phosphate <=> Diphosphate + dTDP-glucose (R02328, EC 2.7.7.24). Catalysed by glucose-1-phosphate thymidylyltransferase: rfbA (E4T21_00030), rfbA (E4T21_01155).
(2) dTDP-glucose => dTDP-4-oxo-6-deoxy-D-glucose. dTDP-glucose <=> dTDP-4-oxo-6-deoxy-D-glucose + H2O (R06513, EC 4.2.1.46). Catalysed by dTDP-glucose 4,6-dehydratase: rfbB (E4T21_00025), rfbB (E4T21_01165).
(3) dTDP-4-oxo-6-deoxy-D-glucose <=> dTDP-4-dehydro-beta-L-rhamnose (R06514, EC 5.1.3.13). Catalysed by dTDP-4-dehydrorhamnose 3,5-epimerase: rfbC (E4T21_01140).
(4) dTDP-4-dehydro-beta-L-rhamnose => dTDP-L-rhamnose. dTDP-L-rhamnose + NADP+ <=> dTDP-4-dehydro-beta-L-rhamnose + NADPH + H+ (R02777, EC 1.1.1.133). Catalysed by dTDP-4-dehydrorhamnose reductase: rfbD (E4T21_01160).

Modules complete in this genome:
  dTDP-L-Rha biosynthesis, Glc-1P => dTDP-L-Rha (M00793)
